Fatty acid degradation - Thioalkalivibrio nitratireducens
KEGG pathway tni00071
Organism: Thioalkalivibrio nitratireducens (Prokaryotes > Bacteria > other Gammaproteobacteria > Thioalkalivibrio)
The steps and any description are KEGG's general ones. This genome's genes are matched to them by orthology.
Class: Metabolism > Lipid metabolism

beta-Oxidation (module M00087, partly present):
1) Palmitoyl-CoA => trans-Hexadec-2-enoyl-CoA. Palmitoyl-CoA + FAD <=> trans-Hexadec-2-enoyl-CoA + FADH2 (R01279, EC 1.3.99.-). Catalysed by acyl-CoA dehydrogenase: fadE_[H] (TVNIR_1034).
2) trans-Hexadec-2-enoyl-CoA <=> (S)-3-Hydroxyhexadecanoyl-CoA. (S)-3-Hydroxyhexadecanoyl-CoA <=> trans-Hexadec-2-enoyl-CoA + H2O (R04738, EC 4.2.1.17). Catalysed by 3-hydroxyacyl-CoA dehydrogenase / enoyl-CoA hydratase / 3-hydroxybutyryl-CoA epimerase: fadJ_[H] (TVNIR_1036).
3) (S)-3-Hydroxyhexadecanoyl-CoA <=> 3-Oxopalmitoyl-CoA. (S)-3-Hydroxyhexadecanoyl-CoA + NAD+ <=> 3-Oxopalmitoyl-CoA + NADH + H+ (R04737, EC 1.1.1.35). Catalysed by 3-hydroxyacyl-CoA dehydrogenase / enoyl-CoA hydratase / 3-hydroxybutyryl-CoA epimerase: fadJ_[H].
4) 3-Oxopalmitoyl-CoA <=> Tetradecanoyl-CoA + Acetyl-CoA. Reaction R03991. No gene is listed for this step.
5) Tetradecanoyl-CoA => trans-Tetradec-2-enoyl-CoA. Tetradecanoyl-CoA + FAD <=> trans-Tetradec-2-enoyl-CoA + FADH2 (R03990, EC 1.3.99.-). Catalysed by acyl-CoA dehydrogenase: fadE_[H].
6) trans-Tetradec-2-enoyl-CoA <=> (S)-3-Hydroxytetradecanoyl-CoA. (S)-3-Hydroxytetradecanoyl-CoA <=> trans-Tetradec-2-enoyl-CoA + H2O (R04740, EC 4.2.1.17). Catalysed by 3-hydroxyacyl-CoA dehydrogenase / enoyl-CoA hydratase / 3-hydroxybutyryl-CoA epimerase: fadJ_[H].
7) (S)-3-Hydroxytetradecanoyl-CoA <=> 3-Oxotetradecanoyl-CoA. (S)-3-Hydroxytetradecanoyl-CoA + NAD+ <=> 3-Oxotetradecanoyl-CoA + NADH (R04739, EC 1.1.1.35). Catalysed by 3-hydroxyacyl-CoA dehydrogenase / enoyl-CoA hydratase / 3-hydroxybutyryl-CoA epimerase: fadJ_[H].
8) 3-Oxotetradecanoyl-CoA <=> Lauroyl-CoA + Acetyl-CoA. Reaction R03858. No gene is listed for this step.
9) Lauroyl-CoA => 2-trans-Dodecenoyl-CoA. Lauroyl-CoA + FAD <=> 2-trans-Dodecenoyl-CoA + FADH2 (R03857, EC 1.3.99.-). Catalysed by acyl-CoA dehydrogenase: fadE_[H].
10) 2-trans-Dodecenoyl-CoA <=> (S)-3-Hydroxydodecanoyl-CoA. (S)-3-Hydroxydodecanoyl-CoA <=> 2-trans-Dodecenoyl-CoA + H2O (R04170, EC 4.2.1.17). Catalysed by 3-hydroxyacyl-CoA dehydrogenase / enoyl-CoA hydratase / 3-hydroxybutyryl-CoA epimerase: fadJ_[H].
11) (S)-3-Hydroxydodecanoyl-CoA <=> 3-Oxododecanoyl-CoA. (S)-3-Hydroxydodecanoyl-CoA + NAD+ <=> 3-Oxododecanoyl-CoA + NADH + H+ (R04741, EC 1.1.1.35). Catalysed by 3-hydroxyacyl-CoA dehydrogenase / enoyl-CoA hydratase / 3-hydroxybutyryl-CoA epimerase: fadJ_[H].
12) 3-Oxododecanoyl-CoA <=> Decanoyl-CoA + Acetyl-CoA. Reaction R04742. No gene is listed for this step.
13) Decanoyl-CoA => trans-Dec-2-enoyl-CoA. Decanoyl-CoA + FAD <=> trans-Dec-2-enoyl-CoA + FADH2 (R04754, EC 1.3.99.-). Catalysed by acyl-CoA dehydrogenase: fadE_[H].
14) trans-Dec-2-enoyl-CoA <=> (S)-Hydroxydecanoyl-CoA. (S)-Hydroxydecanoyl-CoA <=> trans-Dec-2-enoyl-CoA + H2O (R04744, EC 4.2.1.17). Catalysed by 3-hydroxyacyl-CoA dehydrogenase / enoyl-CoA hydratase / 3-hydroxybutyryl-CoA epimerase: fadJ_[H].
15) (S)-Hydroxydecanoyl-CoA <=> 3-Oxodecanoyl-CoA. Reaction R04743. No gene is listed for this step.
16) 3-Oxodecanoyl-CoA <=> Octanoyl-CoA + Acetyl-CoA. Reaction R03778. No gene is listed for this step.
17) Octanoyl-CoA => trans-Oct-2-enoyl-CoA. Octanoyl-CoA + FAD <=> trans-Oct-2-enoyl-CoA + FADH2 (R03777, EC 1.3.99.-). Catalysed by acyl-CoA dehydrogenase: fadE_[H].
18) trans-Oct-2-enoyl-CoA <=> (S)-3-Hydroxyoctanoyl-CoA. (S)-3-Hydroxyoctanoyl-CoA <=> trans-Oct-2-enoyl-CoA + H2O (R04746, EC 4.2.1.17). Catalysed by 3-hydroxyacyl-CoA dehydrogenase / enoyl-CoA hydratase / 3-hydroxybutyryl-CoA epimerase: fadJ_[H].
19) (S)-3-Hydroxyoctanoyl-CoA <=> 3-Oxooctanoyl-CoA. (S)-3-Hydroxyoctanoyl-CoA + NAD+ <=> 3-Oxooctanoyl-CoA + NADH + H+ (R04745, EC 1.1.1.35). Catalysed by 3-hydroxyacyl-CoA dehydrogenase / enoyl-CoA hydratase / 3-hydroxybutyryl-CoA epimerase: fadJ_[H].
20) 3-Oxooctanoyl-CoA <=> Hexanoyl-CoA + Acetyl-CoA. Reaction R04747. No gene is listed for this step.
21) Hexanoyl-CoA => trans-Hex-2-enoyl-CoA. Hexanoyl-CoA + FAD <=> trans-Hex-2-enoyl-CoA + FADH2 (R04751, EC 1.3.99.-). Catalysed by acyl-CoA dehydrogenase: fadE_[H].
22) trans-Hex-2-enoyl-CoA <=> (S)-Hydroxyhexanoyl-CoA. (S)-Hydroxyhexanoyl-CoA <=> trans-Hex-2-enoyl-CoA + H2O (R04749, EC 4.2.1.17). Catalysed by 3-hydroxyacyl-CoA dehydrogenase / enoyl-CoA hydratase / 3-hydroxybutyryl-CoA epimerase: fadJ_[H].
23) (S)-Hydroxyhexanoyl-CoA <=> 3-Oxohexanoyl-CoA. (S)-Hydroxyhexanoyl-CoA + NAD+ <=> 3-Oxohexanoyl-CoA + NADH + H+ (R04748, EC 1.1.1.35). Catalysed by 3-hydroxyacyl-CoA dehydrogenase / enoyl-CoA hydratase / 3-hydroxybutyryl-CoA epimerase: fadJ_[H].
24) 3-Oxohexanoyl-CoA <=> Butanoyl-CoA + Acetyl-CoA. Acetyl-CoA + Butanoyl-CoA <=> CoA + 3-Oxohexanoyl-CoA (R01177, EC 2.3.1.9). Catalysed by acetyl-CoA C-acetyltransferase: pcaF_[H] (TVNIR_1035), phbA_[H] (TVNIR_1242).
25) Butanoyl-CoA => Crotonoyl-CoA. Butanoyl-CoA + FAD <=> FADH2 + Crotonoyl-CoA (R01175, EC 1.3.99.-). Catalysed by acyl-CoA dehydrogenase: fadE_[H].
26) Crotonoyl-CoA <=> (S)-3-Hydroxybutanoyl-CoA. (S)-3-Hydroxybutanoyl-CoA <=> Crotonoyl-CoA + H2O (R03026, EC 4.2.1.17). Catalysed by 3-hydroxyacyl-CoA dehydrogenase / enoyl-CoA hydratase / 3-hydroxybutyryl-CoA epimerase: fadJ_[H].
27) (S)-3-Hydroxybutanoyl-CoA <=> Acetoacetyl-CoA. (S)-3-Hydroxybutanoyl-CoA + NAD+ <=> Acetoacetyl-CoA + NADH + H+ (R01975, EC 1.1.1.35). Catalysed by 3-hydroxyacyl-CoA dehydrogenase / enoyl-CoA hydratase / 3-hydroxybutyryl-CoA epimerase: fadJ_[H].
28) Acetoacetyl-CoA <=> Acetyl-CoA. 2 Acetyl-CoA <=> CoA + Acetoacetyl-CoA (R00238, EC 2.3.1.9). Catalysed by acetyl-CoA C-acetyltransferase: pcaF_[H], phbA_[H].

Further reactions:
Hexadecanoic acid <=> Palmitoyl-CoA. ATP + Hexadecanoic acid + CoA <=> AMP + Palmitoyl-CoA + Diphosphate (R01280, EC 6.2.1.3). Catalysed by long-chain-fatty-acid---CoA ligase: TVNIR_0881, TVNIR_1037, TVNIR_1095.
(S)-3-Hydroxybutanoyl-CoA <=> (R)-3-Hydroxybutanoyl-CoA (R03276, EC 5.1.2.3). Catalysed by 3-hydroxyacyl-CoA dehydrogenase / enoyl-CoA hydratase / 3-hydroxybutyryl-CoA epimerase: fadJ_[H].

Modules complete in this genome:
beta-Oxidation, acyl-CoA synthesis (M00086)
